One subsystem of EMBL GEMs Streptosporangium subroseum CGMCC 4 2132, a genome-scale metabolic model of Streptosporangium subroseum CGMCC 4 2132: 3 reactions and 3 genes.
The model file names no subsystems; reactions are grouped by the subsystem or pathway that their identifiers have in BiGG, VMH, KEGG or MetaCyc, so a group may be only a fragment of its pathway.

1. Glyoxalate carboligase, EC 4.1.1.47
   2 Glyoxylate + H+ => 2-Hydroxy-3-oxopropanoate + CO2  (cytosol)
   Genes: WP_089212142.1

2. Glycerate kinase, EC 2.7.1.31
   ATP + (R)-Glycerate => 3-Phospho-D-glycerate + ADP + H+  (cytosol)
   Genes: WP_089206221.1

3. Glycolate dehydrogenase (NAD), EC 1.1.1.79
   Glyoxylate + H+ + NADH => Glycolate + NAD+  (cytosol)
   Genes: WP_089210749.1

Genes: WP_089212142.1, WP_089206221.1, WP_089210749.1

Subsystem: Glyoxylate Metabolism